Organism: Arcanobacterium haemolyticum DSM 20595. Proteins placed by automatic annotation (unreviewed entries).

Member: glucose-1-phosphate adenylyltransferase (EC 2.7.7.27). Genes: glgC (Arch_0928, D7BP01)
  alpha-D-glucose 1-phosphate + ATP + H(+) = ADP-alpha-D-glucose + diphosphate [RHEA:12120]
Other members. Genes: glgB (Arch_0383, D7BMI9)

Pathway: glycogen biosynthesis (glycan biosynthesis) in Arcanobacterium haemolyticum DSM 20595.
